Protein translocation > plasmodesmata intercellular trafficking > regulatory protein (MPB2C)
Cardamine hirsuta, MapMan bin assignment (PLAZA 5.0)

Identifier: 23.6.2
Parent bin: Protein translocation > plasmodesmata intercellular trafficking

Genes assigned to this bin (1):
- CARHR205070
